L-proline degradation into L-glutamate in Devosia insulae DS-56

Class: Amino-acid degradation. Proteins placed by automatic annotation (unreviewed entries).

Sub-pathway: L-glutamate from L-proline
Step 2 of 2: L-glutamate gamma-semialdehyde dehydrogenase (EC 1.2.1.88); proline dehydrogenase (EC 1.5.5.2). Genes: VW23_013340 (A0A1E5XTX1)
  L-glutamate 5-semialdehyde + NAD(+) + H2O = L-glutamate + NADH + 2 H(+) [RHEA:30235]
  L-proline + a quinone = (S)-1-pyrroline-5-carboxylate + a quinol + H(+) [RHEA:23784]
